MapMan bin: Phytohormone action > abscisic acid > perception and signalling > signal transducer (KEG)
Species: Dioscorea dumetorum
Database: MapMan bin assignment (PLAZA 5.0)
Identifier: 11.1.2.4
Parent bin: Phytohormone action > abscisic acid > perception and signalling

Genes assigned to this bin (1):
- DDU524G0460
